EMBL GEMs Pelagibacterium luteolum CGMCC 1 10267: Threonine and Lysine Metabolism
Organism: Pelagibacterium luteolum CGMCC 1 10267
12 reactions and 18 genes.
The model file names no subsystems; reactions are grouped by the subsystem or pathway that their identifiers have in BiGG, VMH, KEGG or MetaCyc, so a group may be only a fragment of its pathway.

1. Aspartate kinase, EC 2.7.2.4
   L-Aspartate + ATP ⇌ 4-Phospho-L-aspartate + ADP  (cytosol)
   Genes: WP_090589369.1 or WP_090595067.1

2. Aspartate-semialdehyde dehydrogenase, EC 1.2.1.11
   L-Aspartate 4-semialdehyde + NADP+ + Phosphate ⇌ 4-Phospho-L-aspartate + H+ + NADPH  (cytosol)
   Genes: WP_090590588.1

3. L-allo-threonine dehydrogenase, EC 1.1.1.381
   L-Allo-threonine + NADP+ ⇌ L-2-Amino-3-oxobutanoate + H+ + NADPH  (cytosol)
   Genes: WP_090597697.1

4. Homoserine dehydrogenase (NADPH), EC 1.1.1.3
   L-Homoserine + NADP+ ⇌ L-Aspartate 4-semialdehyde + H+ + NADPH  (cytosol)
   Genes: WP_090596783.1

5. Dihydrodipicolinate synthase
   L-Aspartate 4-semialdehyde + Pyruvate → 2,3-Dihydrodipicolinate + H+ + 2 H2O  (cytosol)
   Genes: WP_090589857.1 or WP_090596626.1 or WP_090597414.1

6. Dihydrodipicolinate reductase (NADPH), EC 1.3.1.26
   2,3-Dihydrodipicolinate + H+ + NADPH → NADP+ + 2,3,4,5-Tetrahydrodipicolinate  (cytosol)
   Genes: WP_090591034.1

7. Tetrahydrodipicolinate succinylase, EC 2.3.1.117
   H2O + Succinyl-CoA + 2,3,4,5-Tetrahydrodipicolinate → CoA + N-Succinyl-2-L-amino-6-oxoheptanedioate  (cytosol)
   Genes: WP_090589720.1 or WP_090595519.1

8. Succinyldiaminopimelate transaminase, EC 2.6.1.17
   2-Oxoglutarate + N-Succinyl-LL-2,6-diaminoheptanedioate ⇌ L-Glutamate + N-Succinyl-2-L-amino-6-oxoheptanedioate  (cytosol)
   Genes: WP_090597456.1

9. Succinyl-diaminopimelate desuccinylase, EC 3.5.1.18
   H2O + N-Succinyl-LL-2,6-diaminoheptanedioate → LL-2,6-Diaminoheptanedioate + Succinate  (cytosol)
   Genes: WP_090595517.1 or WP_090597339.1

10. Diaminopimelate epimerase, EC 5.1.1.7
   LL-2,6-Diaminoheptanedioate ⇌ Meso-2,6-Diaminoheptanedioate  (cytosol)
   Genes: WP_090590825.1

11. Diaminopimelate decarboxylase, EC 4.1.1.20
   Meso-2,6-Diaminoheptanedioate + H+ → CO2 + L-Lysine  (cytosol)
   Genes: WP_090591904.1

12. Threonine synthase, EC 4.2.3.1
   H2O + O-Phospho-L-homoserine → Phosphate + L-Threonine  (cytosol)
   Genes: WP_090593390.1 or WP_090594531.1